# Phenylalanine metabolism - Pradoshia sp. D12
KEGG pathway prd00360
Organism: Pradoshia sp. D12 (Prokaryotes > Bacteria > Bacilli > Pradoshia)
The steps and any description are KEGG's general ones. This genome's genes are matched to them by orthology.
Class: Metabolism > Amino acid metabolism

Reactions:
* 2-Hydroxy-2,4-pentadienoate => 4-Hydroxy-2-oxopentanoate. 2-Hydroxy-2,4-pentadienoate + H2O <=> 4-Hydroxy-2-oxopentanoate (R02601, EC 4.2.1.80). Catalysed by 2-keto-4-pentenoate hydratase: F7984_08700, F7984_12035.
* 4-Hydroxy-2-oxopentanoate => Acetaldehyde. Acetaldehyde + Pyruvate <=> 4-Hydroxy-2-oxopentanoate (R00750, EC 4.1.3.39). Catalysed by 4-hydroxy 2-oxovalerate aldolase: dmpG (F7984_08685), dmpG (F7984_12025).
* Acetaldehyde <=> Acetyl-CoA. Acetaldehyde + CoA + NAD+ <=> Acetyl-CoA + NADH + H+ (R00228, EC 1.2.1.10). Catalysed by acetaldehyde dehydrogenase: F7984_08680.
* 2-(1,2-Epoxy-1,2-dihydrophenyl)acetyl-CoA <=> 2-Oxepin-2(3H)-ylideneacetyl-CoA (R09837, EC 5.3.3.18). Catalysed by 2-(1,2-epoxy-1,2-dihydrophenyl)acetyl-CoA isomerase: F7984_02835.
* 3-Oxo-5,6-dehydrosuberyl-CoA => 5-Carboxy-2-pentenoyl-CoA. 3-Oxo-5,6-dehydrosuberyl-CoA + CoA <=> 5-Carboxy-2-pentenoyl-CoA + Acetyl-CoA (R09839, EC 2.3.1.223). Catalysed by 2-(1,2-epoxy-1,2-dihydrophenyl)acetyl-CoA isomerase: F7984_02835.
* (3S)-3-Hydroxyadipyl-CoA => 3-Oxoadipyl-CoA. (3S)-3-Hydroxyadipyl-CoA + NAD+ <=> 3-Oxoadipyl-CoA + NADH + H+ (R06941, EC 1.1.1.157). Catalysed by 3-hydroxybutyryl-CoA dehydrogenase: F7984_04495, F7984_18190.
* trans-Cinnamate => Phenylpropanoate. Phenylpropanoate + NAD+ <=> trans-Cinnamate + NADH + H+ (R02252, EC 1.3.1.31). Catalysed by 2-enoate reductase: F7984_10440.
* Phenylpyruvate <=> L-Phenylalanine. L-Phenylalanine + 2-Oxoglutarate <=> Phenylpyruvate + L-Glutamate (R00694, EC 2.6.1.1, 2.6.1.9). Catalysed by aspartate aminotransferase: F7984_11340; histidinol-phosphate aminotransferase: F7984_11470.
* D-Phenylalanine <=> Phenylpyruvate. D-Phenylalanine + 2-Oxoglutarate <=> Phenylpyruvate + D-Glutamate (R01582, EC 2.6.1.21). Catalysed by D-alanine transaminase: dat (F7984_15540).
* 2-Phenylacetamide => Phenylacetic acid. 2-Phenylacetamide + H2O <=> Phenylacetic acid + Ammonia (R02540, EC 3.5.1.4). Catalysed by amidase: F7984_08040.
